4-Aminobutanoate Degradation I (SMP0360601, PW366423)

Organism: Megasphaera elsdenii DSM 20460
Category: Metabolite Pathway / Metabolic
Propagated by homology from SMP0002080

Summary
Putrescine is an organic chemical produced when amino acids are broken down in organsisms, both living and dead. It can be used as a carbon and nitrogen source in E. coli, and is broken down into gamma-aminobutyric acid (GABA). In this pathway, GABA from putrescine degradation reacts with oxoglutaric acid in a reversible reaction catalyzed by 4-aminobutyrate aminotransferase. This reaction forms succinic acid semialdehyde, as well as L-glutamic acid as a byproduct. Succinic acid semialdehyde is then converted to succinic acid in a reaction catalyzed by succinate-semialdehyde dehydrogenase, using NAD as a cofactor. Succinic acid can then be used by the bacteria in the TCA cycle.

Reactions among these elements
1. γ-Aminobutyric acid + Oxoglutaric acid => Succinic acid semialdehyde + L-Glutamic acid; catalyst: 4-aminobutyrate aminotransferase

Proteins
ALDEHYDE DEHYDROGENASE; 4-aminobutyrate aminotransferase

Genes in the diagram
MELS_1156, MELS_0002

Compounds and other labels in the diagram
Hydrogen Ion; L-Glutamic acid; NAD; NADH; Oxoglutaric acid; Protein; Putrescine; Succinic acid; Succinic acid semialdehyde; Water; γ-Aminobutyric acid